CTP biosynthesis via de novo pathway in Lentinus tigrinus ALCF2SS1-6

Class: Pyrimidine metabolism. Proteins placed by automatic annotation (unreviewed entries).

Sub-pathway: CTP from UDP
Step 2 of 2: CTP synthase (glutamine hydrolyzing) (EC 6.3.4.2). Genes: L227DRAFT_518773 (A0A5C2SRD7)
  UTP + L-glutamine + ATP + H2O = CTP + L-glutamate + ADP + phosphate + 2 H(+) [RHEA:26426]
